Protein lipoylation via endogenous pathway in Thiosulfativibrio zosterae

Class: Protein modification. Proteins placed by automatic annotation (unreviewed entries).

Sub-pathway: protein N(6)-(lipoyl)lysine from octanoyl-[acyl-carrier-protein]
Step 1 of 2: lipoyl(octanoyl) transferase (EC 2.3.1.181). Genes: lipB (THMIRHAT_07640, A0A6F8PLR6)
  octanoyl-[ACP] + L-lysyl-[protein] = N(6)-octanoyl-L-lysyl-[protein] + holo-[ACP] + H(+) [RHEA:17665]
Step 2 of 2: lipoyl synthase (EC 2.8.1.8). Genes: lipA (THMIRHAT_07630, A0A6F8PLU7)
  [[Fe-S] cluster scaffold protein carrying a second [4Fe-4S](2+) cluster] + N(6)-octanoyl-L-lysyl-[protein] + 2 oxidized [2Fe-2S]-[ferredoxin] + 2 S-adenosyl-L-methionine + 4 H(+) = [[Fe-S] cluster scaffold protein] + N(6)-[(R)-dihydrolipoyl]-L-lysyl-[protein] + 4 Fe(3+) + 2 hydrogen sulfide + 2 5'-deoxyadenosine + 2 L-methionine + 2 reduced [2Fe-2S]-[ferredoxin] [RHEA:16585]
